# Valine, leucine and isoleucine biosynthesis - Ornithinimicrobium faecis
KEGG pathway ofa00290
Organism: Ornithinimicrobium faecis (Prokaryotes > Bacteria > Actinomycetota > Ornithinimicrobium)
Derived from the reference map by orthology, which does not show that the pathway is active here.
Class: Metabolism > Amino acid metabolism

Valine/isoleucine biosynthesis, pyruvate => valine / 2-oxobutanoate => isoleucine (module M00019, complete in this genome)
1) Pyruvate => (S)-2-Acetolactate. (S)-2-Acetolactate + CO2 <=> 2 Pyruvate (R00226, EC 2.2.1.6). Catalysed by acetolactate synthase I/II/III large subunit: NF556_02645, NF556_05325; acetolactate synthase I/III small subunit: ilvN (NF556_02650).
2) (S)-2-Acetolactate <=> 3-Hydroxy-3-methyl-2-oxobutanoic acid (R05071, EC 1.1.1.86). Catalysed by ketol-acid reductoisomerase: ilvC (NF556_02655), NF556_16980.
3) 3-Hydroxy-3-methyl-2-oxobutanoic acid <=> (R)-2,3-Dihydroxy-3-methylbutanoate. (R)-2,3-Dihydroxy-3-methylbutanoate + NADP+ <=> 3-Hydroxy-3-methyl-2-oxobutanoic acid + NADPH + H+ (R04440, EC 1.1.1.86). Catalysed by ketol-acid reductoisomerase: ilvC, NF556_16980.
* Alternative to steps 2-3: (S)-2-Acetolactate => (R)-2,3-Dihydroxy-3-methylbutanoate. (R)-2,3-Dihydroxy-3-methylbutanoate + NADP+ <=> (S)-2-Acetolactate + NADPH + H+ (R04439, EC 1.1.1.86). Catalysed by ketol-acid reductoisomerase: ilvC, NF556_16980.
4) (R)-2,3-Dihydroxy-3-methylbutanoate => 3-Methyl-2-oxobutanoic acid. (R)-2,3-Dihydroxy-3-methylbutanoate <=> 3-Methyl-2-oxobutanoic acid + H2O (R04441, EC 4.2.1.9). Catalysed by dihydroxy-acid dehydratase: ilvD (NF556_02660).
5) 3-Methyl-2-oxobutanoic acid => L-Valine. L-Valine + 2-Oxoglutarate <=> 3-Methyl-2-oxobutanoic acid + L-Glutamate (R01214, EC 2.6.1.42). Catalysed by branched-chain amino acid aminotransferase: NF556_10125, NF556_16975.
6) New starting compound: 2-Oxobutanoate => (S)-2-Aceto-2-hydroxybutanoate. Pyruvate + 2-Oxobutanoate <=> (S)-2-Aceto-2-hydroxybutanoate + CO2 (R08648, EC 2.2.1.6). Catalysed by acetolactate synthase I/II/III large subunit: NF556_02645, NF556_05325; acetolactate synthase I/III small subunit: ilvN.
7) (S)-2-Aceto-2-hydroxybutanoate <=> (R)-3-Hydroxy-3-methyl-2-oxopentanoate (R05069, EC 1.1.1.86). Catalysed by ketol-acid reductoisomerase: ilvC, NF556_16980.
8) (R)-3-Hydroxy-3-methyl-2-oxopentanoate <=> (R)-2,3-Dihydroxy-3-methylpentanoate. (R)-2,3-Dihydroxy-3-methylpentanoate + NADP+ <=> (R)-3-Hydroxy-3-methyl-2-oxopentanoate + NADPH + H+ (R05068, EC 1.1.1.86). Catalysed by ketol-acid reductoisomerase: ilvC, NF556_16980.
9) (R)-2,3-Dihydroxy-3-methylpentanoate => (S)-3-Methyl-2-oxopentanoic acid. (R)-2,3-Dihydroxy-3-methylpentanoate <=> (S)-3-Methyl-2-oxopentanoic acid + H2O (R05070, EC 4.2.1.9). Catalysed by dihydroxy-acid dehydratase: ilvD.
10) (S)-3-Methyl-2-oxopentanoic acid => L-Isoleucine. L-Isoleucine + 2-Oxoglutarate <=> (S)-3-Methyl-2-oxopentanoic acid + L-Glutamate (R02199, EC 2.6.1.42). Catalysed by branched-chain amino acid aminotransferase: NF556_10125, NF556_16975.

Leucine biosynthesis, 2-oxoisovalerate => 2-oxoisocaproate (module M00432, complete in this genome)
1) 3-Methyl-2-oxobutanoic acid + Acetyl-CoA => alpha-Isopropylmalate. alpha-Isopropylmalate + CoA <=> Acetyl-CoA + 3-Methyl-2-oxobutanoic acid + H2O (R01213, EC 2.3.3.13). Catalysed by 2-isopropylmalate synthase: leuA (NF556_17495).
2) alpha-Isopropylmalate <=> (2R,3S)-3-Isopropylmalate. alpha-Isopropylmalate <=> 2-Isopropylmaleate + H2O (R03968, EC 4.2.1.33). Catalysed by 3-isopropylmalate/(R)-2-methylmalate dehydratase large subunit: leuC (NF556_17480); 3-isopropylmalate/(R)-2-methylmalate dehydratase small subunit: leuD (NF556_17485). Then: (2R,3S)-3-Isopropylmalate <=> 2-Isopropylmaleate + H2O (R04001, EC 4.2.1.33). Catalysed by 3-isopropylmalate/(R)-2-methylmalate dehydratase large subunit: leuC; 3-isopropylmalate/(R)-2-methylmalate dehydratase small subunit: leuD.
3) (2R,3S)-3-Isopropylmalate => 4-Methyl-2-oxopentanoate. (2R,3S)-3-Isopropylmalate + NAD+ <=> (2S)-2-Isopropyl-3-oxosuccinate + NADH + H+ (R04426, EC 1.1.1.85). Catalysed by 3-isopropylmalate dehydrogenase: NF556_17475. Then: 4-Methyl-2-oxopentanoate + CO2 <=> (2S)-2-Isopropyl-3-oxosuccinate (R01652). Non-enzymatic.

Isoleucine biosynthesis, pyruvate => 2-oxobutanoate (module M00535, partly present)
1) Pyruvate => (R)-2-Methylmalate. Reaction R07399. No gene is listed for this step.
2) (R)-2-Methylmalate => 2-Methylmaleate. (R)-2-Methylmalate <=> 2-Methylmaleate + H2O (R03896, EC 4.2.1.35). Catalysed by 3-isopropylmalate/(R)-2-methylmalate dehydratase large subunit: leuC; 3-isopropylmalate/(R)-2-methylmalate dehydratase small subunit: leuD.
3) 2-Methylmaleate => D-erythro-3-Methylmalate. 2-Methylmaleate + H2O <=> D-erythro-3-Methylmalate (R03898, EC 4.2.1.35). Catalysed by 3-isopropylmalate/(R)-2-methylmalate dehydratase large subunit: leuC; 3-isopropylmalate/(R)-2-methylmalate dehydratase small subunit: leuD.
4) D-erythro-3-Methylmalate => 2-Oxobutanoate. 2-Oxobutanoate + CO2 + NADH + H+ <=> D-erythro-3-Methylmalate + NAD+ (R00994, EC 1.1.1.85). Catalysed by 3-isopropylmalate dehydrogenase: NF556_17475.

Further reactions
* L-Threonine => 2-Oxobutanoate. L-Threonine <=> 2-Oxobutanoate + Ammonia (R00996, EC 4.3.1.19). Catalysed by threonine dehydratase: ilvA (NF556_17585), ilvA (NF556_20500).
* 3-Methyl-2-oxobutanoic acid <=> L-Valine. L-Valine + Pyruvate <=> 3-Methyl-2-oxobutanoic acid + L-Alanine (R01215, EC 2.6.1.66). Catalysed by alanine-synthesizing transaminase: NF556_14520.
* 3-Methyl-2-oxobutanoic acid => L-Valine. L-Valine + H2O + NAD+ <=> 3-Methyl-2-oxobutanoic acid + Ammonia + NADH + H+ (R01434, EC 1.4.1.9). Catalysed by leucine dehydrogenase: NF556_02595.
* (S)-3-Methyl-2-oxopentanoic acid => L-Isoleucine. L-Isoleucine + NAD+ + H2O <=> (S)-3-Methyl-2-oxopentanoic acid + Ammonia + NADH + H+ (R02196, EC 1.4.1.9). Catalysed by leucine dehydrogenase: NF556_02595.
* L-Leucine <=> 4-Methyl-2-oxopentanoate. L-Leucine + H2O + NAD+ <=> 4-Methyl-2-oxopentanoate + Ammonia + NADH + H+ (R01088, EC 1.4.1.9). Catalysed by leucine dehydrogenase: NF556_02595.
* L-Leucine <=> 4-Methyl-2-oxopentanoate. L-Leucine + 2-Oxoglutarate <=> 4-Methyl-2-oxopentanoate + L-Glutamate (R01090, EC 2.6.1.42). Catalysed by branched-chain amino acid aminotransferase: NF556_10125, NF556_16975.

Modules complete in this genome
* Valine/isoleucine biosynthesis, pyruvate => valine / 2-oxobutanoate => isoleucine (M00019)
* Isoleucine biosynthesis, threonine => 2-oxobutanoate => isoleucine (M00570)
* Leucine biosynthesis, 2-oxoisovalerate => 2-oxoisocaproate (M00432)
